Vitamin digestion and absorption - Battus philenor (pipe-vine swallowtail)
KEGG pathway bphi04977
Organism: Battus philenor (pipe-vine swallowtail) (Eukaryotes > Animals > Insects > Lepidoptera)
Projected from a reference pathway through KEGG orthologs, so not all of it need apply to this organism.
Class: Organismal Systems > Digestive system

[Interactions and regulation (reference wiring, genes placed by orthology)]
- 137928997 [CUBN] binds Amnionless.
- Cyanocobalamin/Methylcobalamin/Cobamide coenzyme binds 137928997 [CUBN].

[Genes]
- 137928997: cubilin-like [K14616]
- Amnionless (137931262): (RefSeq) protein amnionless [K18259]
- MRP (137932919): (RefSeq) multidrug resistance-associated protein 1 isoform X1 [K05665; EC 7.6.2.3]
